UBE2L3: predicted functional interactions
Reactome functional interaction network. Organism: Homo sapiens.

- UBE2L3 has a predicted functional interaction (classifier score) with ARIH1 (0.97), ARIH2 (0.95), CBL (0.93), ELAVL1 (0.92), FBXO2 (0.91), OTUB1 (0.92), PSMA5 (0.89), RNF19A (0.91), RNF213 (0.91), RNF216 (0.91), STUB1 (0.92), UBE2A (0.94), UBE2C (0.89), UBE2D2 (0.91), UBE2E2 (0.89), UBE2V2 (0.93), UBE3A (0.91), UBE3C (0.92), UBOX5 (0.93), UCHL3 (0.88), WWP1 (0.89), WWP2 (0.94).